EMBL GEMs Ehrlichia chaffeensis str Arkansas: Cell Envelope Biosynthesis
Organism: Ehrlichia chaffeensis str Arkansas
68 reactions and 7 genes.
The model file names no subsystems; reactions are grouped by the subsystem or pathway that their identifiers have in BiGG, VMH, KEGG or MetaCyc, so a group may be only a fragment of its pathway.

- Acetoacetyl-ACP + H+ + NADPH <-> (3R)-3-Hydroxyacyl-[acyl-carrier protein] + NADP+ in the cytosol. 3-oxoacyl-[acyl-carrier-protein] reductase (n-C4:0) (EC 1.1.1.100), encoded by WP_006010176.1 or WP_006011569.1.
- (3R)-3-Hydroxyacyl-[acyl-carrier protein] -> But-2-enoyl-[acyl-carrier protein] + H2O in the cytosol. 3-hydroxyacyl-[acyl-carrier-protein] dehydratase (n-C4:0) (EC 4.2.1.58), encoded by WP_006010498.1.
- But-2-enoyl-[acyl-carrier protein] + H+ + NADH -> Butyryl-ACP (n-C4:0ACP) + NAD+ in the cytosol. Enoyl-[acyl-carrier-protein] reductase (NADH) (n-C4:0) (EC 2.3.1.-), encoded by WP_006009781.1 or WP_006010381.1.
- Butyryl-ACP (n-C4:0ACP) + H+ + Malonyl-[acyl-carrier protein] -> 3-Oxohexanoyl-[acyl-carrier protein] + Acyl carrier protein + CO2 in the cytosol. 3-oxoacyl-[acyl-carrier-protein] synthase (n-C6:0) (EC 2.3.1.86), encoded by WP_006010809.1 or WP_011452611.1.
- 3-Oxohexanoyl-[acyl-carrier protein] + H+ + NADPH <-> (R)-3-Hydroxyhexanoyl-[acyl-carrier protein] + NADP+ in the cytosol. 3-oxoacyl-[acyl-carrier-protein] reductase (n-C6:0) (EC 2.3.1.86), encoded by WP_006010176.1 or WP_006011569.1.
- (R)-3-Hydroxyhexanoyl-[acyl-carrier protein] -> H2O + Trans-Hex-2-enoyl-[acyl-carrier protein] in the cytosol. 3-hydroxyacyl-[acyl-carrier-protein] dehydratase (n-C6:0) (EC 4.2.1.59), encoded by WP_006010498.1.
- H+ + NADH + Trans-Hex-2-enoyl-[acyl-carrier protein] -> Hexanoyl-ACP (n-C6:0ACP) + NAD+ in the cytosol. Enoyl-[acyl-carrier-protein] reductase (NADH) (n-C6:0) (EC 2.3.1.-), encoded by WP_006009781.1 or WP_006010381.1.
- H+ + Hexanoyl-ACP (n-C6:0ACP) + Malonyl-[acyl-carrier protein] -> 3-Oxooctanoyl-[acyl-carrier protein] + Acyl carrier protein + CO2 in the cytosol. 3-oxoacyl-[acyl-carrier-protein] synthase (n-C8:0) (EC 2.3.1.86), encoded by WP_006010809.1 or WP_011452611.1.
- 3-Oxooctanoyl-[acyl-carrier protein] + H+ + NADPH <-> (R)-3-Hydroxyoctanoyl-[acyl-carrier protein] + NADP+ in the cytosol. 3-oxoacyl-[acyl-carrier-protein] reductase (n-C8:0) (EC 2.3.1.86), encoded by WP_006010176.1 or WP_006011569.1.
- (R)-3-Hydroxyoctanoyl-[acyl-carrier protein] -> H2O + Trans-Oct-2-enoyl-[acyl-carrier protein] in the cytosol. 3-hydroxyacyl-[acyl-carrier-protein] dehydratase (n-C8:0) (EC 4.2.1.59), encoded by WP_006010498.1.
- H+ + NADH + Trans-Oct-2-enoyl-[acyl-carrier protein] -> NAD+ + Octanoyl-ACP (n-C8:0ACP) in the cytosol. Enoyl-[acyl-carrier-protein] reductase (NADH) (n-C8:0) (EC 2.3.1.-), encoded by WP_006009781.1 or WP_006010381.1.
- H+ + Malonyl-[acyl-carrier protein] + Octanoyl-ACP (n-C8:0ACP) -> 3-Oxodecanoyl-[acyl-carrier protein] + Acyl carrier protein + CO2 in the cytosol. 3-oxoacyl-[acyl-carrier-protein] synthase (n-C10:0) (EC 2.3.1.86), encoded by WP_006010809.1 or WP_011452611.1.
- 3-Oxodecanoyl-[acyl-carrier protein] + H+ + NADPH <-> (R)-3-Hydroxydecanoyl-[acyl-carrier protein] + NADP+ in the cytosol. 3-oxoacyl-[acyl-carrier-protein] reductase (n-C10:0) (EC 2.3.1.86), encoded by WP_006010176.1 or WP_006011569.1.
- (R)-3-Hydroxydecanoyl-[acyl-carrier protein] -> H2O + Trans-Dec-2-enoyl-[acyl-carrier protein] in the cytosol. 3-hydroxyacyl-[acyl-carrier-protein] dehydratase (n-C10:0) (EC 4.2.1.59), encoded by WP_006010498.1.
- H+ + NADH + Trans-Dec-2-enoyl-[acyl-carrier protein] -> Decanoyl-ACP (n-C10:0ACP) + NAD+ in the cytosol. Enoyl-[acyl-carrier-protein] reductase (NADH) (n-C10:0) (EC 2.3.1.-), encoded by WP_006009781.1 or WP_006010381.1.
- Decanoyl-ACP (n-C10:0ACP) + H+ + Malonyl-[acyl-carrier protein] -> 3-Oxododecanoyl-[acyl-carrier protein] + Acyl carrier protein + CO2 in the cytosol. 3-oxoacyl-[acyl-carrier-protein] synthase (n-C12:0) (EC 2.3.1.86), encoded by WP_006010809.1 or WP_011452611.1.
- 3-Oxododecanoyl-[acyl-carrier protein] + H+ + NADPH <-> (R)-3-Hydroxydodecanoyl-[acyl-carrier protein] + NADP+ in the cytosol. 3-oxoacyl-[acyl-carrier-protein] reductase (n-C12:0) (EC 2.3.1.86), encoded by WP_006010176.1 or WP_006011569.1.
- (R)-3-Hydroxydodecanoyl-[acyl-carrier protein] -> H2O + Trans-Dodec-2-enoyl-[acyl-carrier protein] in the cytosol. 3-hydroxyacyl-[acyl-carrier-protein] dehydratase (n-C12:0) (EC 4.2.1.59), encoded by WP_006010498.1.
- H+ + NADH + Trans-Dodec-2-enoyl-[acyl-carrier protein] -> Dodecanoyl-ACP (n-C12:0ACP) + NAD+ in the cytosol. Enoyl-[acyl-carrier-protein] reductase (NADH) (n-C12:0) (EC 2.3.1.-), encoded by WP_006009781.1 or WP_006010381.1.
- Dodecanoyl-ACP (n-C12:0ACP) + H+ + Malonyl-[acyl-carrier protein] -> 3-Oxotetradecanoyl-[acyl-carrier protein] + Acyl carrier protein + CO2 in the cytosol. 3-oxoacyl-[acyl-carrier-protein] synthase (n-C14:0) (EC 2.3.1.86), encoded by WP_006010809.1 or WP_011452611.1.
- 3-Oxotetradecanoyl-[acyl-carrier protein] + H+ + NADPH <-> (R)-3-Hydroxytetradecanoyl-[acyl-carrier protein] + NADP+ in the cytosol. 3-oxoacyl-[acyl-carrier-protein] reductase (n-C14:0) (EC 2.3.1.86), encoded by WP_006010176.1 or WP_006011569.1.
- (R)-3-Hydroxytetradecanoyl-[acyl-carrier protein] -> H2O + Trans-Tetradec-2-enoyl-[acyl-carrier protein] in the cytosol. 3-hydroxyacyl-[acyl-carrier-protein] dehydratase (n-C14:0) (EC 4.2.1.59), encoded by WP_006010498.1.
- H+ + NADH + Trans-Tetradec-2-enoyl-[acyl-carrier protein] -> Myristoyl-ACP (n-C14:0ACP) + NAD+ in the cytosol. Enoyl-[acyl-carrier-protein] reductase (NADH) (n-C14:0) (EC 2.3.1.-), encoded by WP_006009781.1 or WP_006010381.1.
- H+ + Malonyl-[acyl-carrier protein] + Myristoyl-ACP (n-C14:0ACP) -> 3-Oxohexadecanoyl-[acyl-carrier protein] + Acyl carrier protein + CO2 in the cytosol. 3-oxoacyl-[acyl-carrier-protein] synthase (n-C16:0) (EC 2.3.1.86), encoded by WP_006010809.1 or WP_011452611.1.
- 3-Oxohexadecanoyl-[acyl-carrier protein] + H+ + NADPH <-> R-3-hydroxypalmitoyl-[acyl-carrier protein] + NADP+ in the cytosol. 3-oxoacyl-[acyl-carrier-protein] reductase (n-C16:0) (EC 2.3.1.86), encoded by WP_006010176.1 or WP_006011569.1.
- R-3-hydroxypalmitoyl-[acyl-carrier protein] -> H2O + Trans-Hexadec-2-enoyl-[acyl-carrier protein] in the cytosol. 3-hydroxyacyl-[acyl-carrier-protein] dehydratase (n-C16:0) (EC 4.2.1.59), encoded by WP_006010498.1.
- H+ + NADH + Trans-Hexadec-2-enoyl-[acyl-carrier protein] -> NAD+ + Palmitoyl-ACP (n-C16:0ACP) in the cytosol. Enoyl-[acyl-carrier-protein] reductase (NADH) (n-C16:0) (EC 1.3.1.9), encoded by WP_006009781.1 or WP_006010381.1.
- H+ + Malonyl-[acyl-carrier protein] + Palmitoyl-ACP (n-C16:0ACP) -> 3-Oxooctadecanoyl-[acyl-carrier protein] + Acyl carrier protein + CO2 in the cytosol. 3-oxoacyl-[acyl-carrier-protein] synthase (n-C18:0) (EC 2.3.1.41), encoded by WP_006010809.1 or WP_011452611.1.
- 3-Oxooctadecanoyl-[acyl-carrier protein] + H+ + NADPH <-> (R)-3-Hydroxyoctadecanoyl-[acyl-carrier protein] + NADP+ in the cytosol. 3-oxoacyl-[acyl-carrier-protein] reductase (n-C18:0) (EC 1.1.1.100), encoded by WP_006010176.1 or WP_006011569.1.
- (R)-3-Hydroxyoctadecanoyl-[acyl-carrier protein] -> H2O + Trans-octadec-2-enoyl-[acyl-carrier protein] in the cytosol. 3-hydroxyacyl-[acyl-carrier-protein] dehydratase (n-C18:0) (EC 4.2.1.61), encoded by WP_006010498.1.
- H+ + NADH + Trans-octadec-2-enoyl-[acyl-carrier protein] -> NAD+ + Octadecanoyl-ACP (n-C18:0ACP) in the cytosol. Enoyl-[acyl-carrier-protein] reductase (NADH) (n-C18:0) (EC 1.3.1.9), encoded by WP_006009781.1 or WP_006010381.1.
- H+ + NADPH + Trans-octadec-2-enoyl-[acyl-carrier protein] -> NADP+ + Octadecanoyl-ACP (n-C18:0ACP) in the cytosol. Enoyl-[acyl-carrier-protein] reductase (NADPH) (n-C18:0) (EC 1.3.1.10), encoded by WP_006009781.1.
- Acyl carrier protein + ATP + Tetradecenoate (n-C14:1) -> AMP + Diphosphate + Cis-tetradec-7-enoyl-[acyl-carrier protein] (n-C14:1) in the cytosol. Acyl-[acyl-carrier-protein] synthetase  (n-C14:1) (EC 6.2.1.20), no gene assigned.
- H+ + Malonyl-[acyl-carrier protein] + Cis-tetradec-7-enoyl-[acyl-carrier protein] (n-C14:1) -> 3-oxo-cis-palm-9-eoyl-[acyl-carrier protein] + Acyl carrier protein + CO2 in the cytosol. 3-oxoacyl-[acyl-carrier-protein] synthase (n-C16:1) (EC 2.3.1.41), encoded by WP_006010809.1 or WP_011452611.1.
- 3-oxo-cis-palm-9-eoyl-[acyl-carrier protein] + H+ + NADPH -> (R)-3-hydroxy-cis-palm-9-eoyl-[acyl-carrier protein] + NADP+ in the cytosol. 3-oxoacyl-[acyl-carrier-protein] reductase (n-C16:1) (EC 1.1.1.100), encoded by WP_006010176.1 or WP_006011569.1.
- (R)-3-hydroxy-cis-palm-9-eoyl-[acyl-carrier protein] -> H2O + Trans-3-cis-9-palmitoleoyl-[acyl-carrier protein] in the cytosol. 3-hydroxyacyl-[acyl-carrier-protein] dehydratase (n-C16:1) (EC 4.2.1.61), encoded by WP_006010498.1.
- H+ + NADH + Trans-3-cis-9-palmitoleoyl-[acyl-carrier protein] -> Cis-hexadec-9-enoyl-[acyl-carrier protein] (n-C16:1) + NAD+ in the cytosol. Enoyl-[acyl-carrier-protein] reductase (NADH) (n-C16:1) (EC 1.3.1.9), encoded by WP_006009781.1 or WP_006010381.1.
- H+ + Cis-hexadec-9-enoyl-[acyl-carrier protein] (n-C16:1) + Malonyl-[acyl-carrier protein] -> 3-oxo-cis-vacc-11-enoyl-[acyl-carrier protein] + Acyl carrier protein + CO2 in the cytosol. 3-oxoacyl-[acyl-carrier-protein] synthase (n-C18:1) (EC 2.3.1.179), encoded by WP_006010809.1 or WP_011452611.1.
- 3-oxo-cis-vacc-11-enoyl-[acyl-carrier protein] + H+ + NADPH -> (R)-3-hydroxy-cis-vacc-11-enoyl-[acyl-carrier protein] + NADP+ in the cytosol. 3-oxoacyl-[acyl-carrier-protein] reductase (n-C18:1) (EC 1.1.1.100), encoded by WP_006010176.1 or WP_006011569.1.
- (R)-3-hydroxy-cis-vacc-11-enoyl-[acyl-carrier protein] -> H2O + Trans-3-cis-11-vacceoyl-[acyl-carrier protein] in the cytosol. 3-hydroxyacyl-[acyl-carrier-protein] dehydratase (n-C18:1) (EC 4.2.1.61), encoded by WP_006010498.1.
- H+ + NADH + Trans-3-cis-11-vacceoyl-[acyl-carrier protein] -> NAD+ + Cis-octadec-11-enoyl-[acyl-carrier protein] (n-C18:1) in the cytosol. Enoyl-[acyl-carrier-protein] reductase (NADH) (n-C18:1) (EC 1.3.1.9), encoded by WP_006009781.1 or WP_006010381.1.
- H+ + NADPH + Trans-3-cis-11-vacceoyl-[acyl-carrier protein] -> NADP+ + Cis-octadec-11-enoyl-[acyl-carrier protein] (n-C18:1) in the cytosol. Enoyl-[acyl-carrier-protein] reductase (NADPH) (n-C18:1) (EC 1.3.1.10), encoded by WP_006009781.1.
- Acyl carrier protein + ATP + Octadecanoate (n-C18:0) -> AMP + Octadecanoyl-ACP (n-C18:0ACP) + Diphosphate in the cytosol. Acyl-[acyl-carrier-protein] synthetase  (n-C18:0) (EC 6.2.1.20), no gene assigned.
- Acyl carrier protein + ATP + Dodecanoate (n-C12:0) -> AMP + Dodecanoyl-ACP (n-C12:0ACP) + Diphosphate in the cytosol. Acyl-[acyl-carrier-protein] synthetase  (n-C12:0) (EC 6.2.1.), no gene assigned.
- H+ + NADPH + Trans-3-cis-9-palmitoleoyl-[acyl-carrier protein] -> Cis-hexadec-9-enoyl-[acyl-carrier protein] (n-C16:1) + NADP+ in the cytosol. Enoyl-[acyl-carrier-protein] reductase (NADPH) (n-C16:1) (EC 1.3.1.10), encoded by WP_006009781.1.
- H+ + NADPH + Trans-Hexadec-2-enoyl-[acyl-carrier protein] -> NADP+ + Palmitoyl-ACP (n-C16:0ACP) in the cytosol. Enoyl-[acyl-carrier-protein] reductase (NADPH) (n-C16:0) (EC 1.3.1.10), encoded by WP_006009781.1.
- H+ + NADPH + Trans-Tetradec-2-enoyl-[acyl-carrier protein] -> Myristoyl-ACP (n-C14:0ACP) + NADP+ in the cytosol. Enoyl-[acyl-carrier-protein] reductase (NADPH) (n-C14:0) (EC 2.3.1.86), encoded by WP_006009781.1.
- H+ + NADPH + Trans-Dodec-2-enoyl-[acyl-carrier protein] -> Dodecanoyl-ACP (n-C12:0ACP) + NADP+ in the cytosol. Enoyl-[acyl-carrier-protein] reductase (NADPH) (n-C12:0) (EC 2.3.1.86), encoded by WP_006009781.1.
- H+ + NADPH + Trans-Dec-2-enoyl-[acyl-carrier protein] -> Decanoyl-ACP (n-C10:0ACP) + NADP+ in the cytosol. Enoyl-[acyl-carrier-protein] reductase (NADPH) (n-C10:0) (EC 2.3.1.86), encoded by WP_006009781.1.
- Trans-Dec-2-enoyl-[acyl-carrier protein] <-> Cis-dec-3-enoyl-[acyl-carrier protein] (n-C10:1) in the cytosol. Trans-2-decenoyl-ACP isomerase, encoded by WP_006010498.1.
- Cis-dec-3-enoyl-[acyl-carrier protein] (n-C10:1) + H+ + Malonyl-[acyl-carrier protein] -> 3-oxo-cis-dodec-5-enoyl-[acyl-carrier protein] + Acyl carrier protein + CO2 in the cytosol. 3-oxoacyl-[acyl-carrier-protein] synthase (n-C12:1) (EC 2.3.1.41), encoded by WP_006010809.1 or WP_011452611.1.
- 3-oxo-cis-dodec-5-enoyl-[acyl-carrier protein] + H+ + NADPH -> (R)-3-hydroxy-cis-dodec-5-enoyl-[acyl-carrier protein] + NADP+ in the cytosol. 3-oxoacyl-[acyl-carrier-protein] reductase (n-C12:1) (EC 1.1.1.100), encoded by WP_006010176.1 or WP_006011569.1.
- (R)-3-hydroxy-cis-dodec-5-enoyl-[acyl-carrier protein] -> H2O + Trans-3-cis-5-dodecenoyl-[acyl-carrier protein] in the cytosol. 3-hydroxyacyl-[acyl-carrier-protein] dehydratase (n-C12:1) (EC 4.2.1.61), encoded by WP_006010498.1.
- H+ + NADH + Trans-3-cis-5-dodecenoyl-[acyl-carrier protein] -> Cis-dodec-5-enoyl-[acyl-carrier protein] (n-C12:1) + NAD+ in the cytosol. Enoyl-[acyl-carrier-protein] reductase (NADH) (n-C12:1) (EC 1.3.1.9), encoded by WP_006009781.1 or WP_006010381.1.
- Cis-dodec-5-enoyl-[acyl-carrier protein] (n-C12:1) + H+ + Malonyl-[acyl-carrier protein] -> 3-oxo-cis-myristol-7-eoyl-[acyl-carrier protein] + Acyl carrier protein + CO2 in the cytosol. 3-oxoacyl-[acyl-carrier-protein] synthase (n-C14:1) (EC 2.3.1.41), encoded by WP_006010809.1 or WP_011452611.1.
- 3-oxo-cis-myristol-7-eoyl-[acyl-carrier protein] + H+ + NADPH -> (R)-3-hydroxy-cis-myristol-7-eoyl-[acyl-carrier protein] + NADP+ in the cytosol. 3-oxoacyl-[acyl-carrier-protein] reductase (n-C14:1) (EC 1.1.1.100), encoded by WP_006010176.1 or WP_006011569.1.
- (R)-3-hydroxy-cis-myristol-7-eoyl-[acyl-carrier protein] -> H2O + Trans-3-cis-7-myristoleoyl-[acyl-carrier protein] in the cytosol. 3-hydroxyacyl-[acyl-carrier-protein] dehydratase (n-C14:1) (EC 4.2.1.61), encoded by WP_006010498.1.
- H+ + NADH + Trans-3-cis-7-myristoleoyl-[acyl-carrier protein] -> NAD+ + Cis-tetradec-7-enoyl-[acyl-carrier protein] (n-C14:1) in the cytosol. Enoyl-[acyl-carrier-protein] reductase (NADH) (n-C14:1) (EC 1.3.1.9), encoded by WP_006009781.1 or WP_006010381.1.
- H+ + NADPH + Trans-3-cis-7-myristoleoyl-[acyl-carrier protein] -> NADP+ + Cis-tetradec-7-enoyl-[acyl-carrier protein] (n-C14:1) in the cytosol. Enoyl-[acyl-carrier-protein] reductase (NADPH) (n-C14:1) (EC 1.3.1.10), encoded by WP_006009781.1.
- H+ + NADPH + Trans-3-cis-5-dodecenoyl-[acyl-carrier protein] -> Cis-dodec-5-enoyl-[acyl-carrier protein] (n-C12:1) + NADP+ in the cytosol. Enoyl-[acyl-carrier-protein] reductase (NADPH) (n-C12:1) (EC 1.3.1.10), encoded by WP_006009781.1.
- H+ + NADPH + Trans-Oct-2-enoyl-[acyl-carrier protein] -> NADP+ + Octanoyl-ACP (n-C8:0ACP) in the cytosol. Enoyl-[acyl-carrier-protein] reductase (NADPH) (n-C8:0) (EC 2.3.1.86), encoded by WP_006009781.1.
- H+ + NADPH + Trans-Hex-2-enoyl-[acyl-carrier protein] -> Hexanoyl-ACP (n-C6:0ACP) + NADP+ in the cytosol. Enoyl-[acyl-carrier-protein] reductase (NADPH) (n-C6:0) (EC 2.3.1.86), encoded by WP_006009781.1.
- But-2-enoyl-[acyl-carrier protein] + H+ + NADPH -> Butyryl-ACP (n-C4:0ACP) + NADP+ in the cytosol. Enoyl-[acyl-carrier-protein] reductase (NADPH) (n-C4:0) (EC 2.3.1.86), encoded by WP_006009781.1.
- ATP [cytosol] + CoA [cytosol] + H+ [periplasm] + Tetradecenoate (n-C14:1) [periplasm] -> AMP [cytosol] + H+ [cytosol] + Diphosphate [cytosol] + Tetradecenoyl-CoA (n-C14:1CoA) [cytosol]. Fatty-acid-CoA ligase (tetradecenoate transport via vectoral Co-A coupling), no gene assigned.
- H2O + Tetradecenoyl-CoA (n-C14:1CoA) -> CoA + H+ + Tetradecenoate (n-C14:1) in the cytosol. Fatty-acid-CoA thioesterase (tetradecenoate), no gene assigned.
- ATP [cytosol] + CoA [cytosol] + H+ [periplasm] + Hexadecenoate (n-C16:1) [periplasm] -> AMP [cytosol] + H+ [cytosol] + Hexadecenoyl-CoA (n-C16:1CoA) [cytosol] + Diphosphate [cytosol]. Fatty-acid-CoA ligase (hexadecenoate transport via vectoral Co-A coupling), no gene assigned.
- H2O + Hexadecenoyl-CoA (n-C16:1CoA) -> CoA + H+ + Hexadecenoate (n-C16:1) in the cytosol. Fatty-acid-CoA thioesterase (hexadecenoate), no gene assigned.
- Undecaprenyl-diphospho-N-acetylmuramoyl-(N-acetylglucosamine)-L-ala-D-glu-meso-2,6-diaminopimeloyl-D-ala-D-ala [cytosol] <-> Undecaprenyl-diphospho-N-acetylmuramoyl-(N-acetylglucosamine)-L-ala-D-glu-meso-2,6-diaminopimeloyl-D-ala-D-ala [extracellular space]. PBP substrate translocator, no gene assigned.